Organism: Panicum virgatum
Source: PlantRegMap (part 13 of 15)

Genes with the motif in their promoter, continued:
Pavir.5NG030500, Pavir.9NG387300, Pavir.4KG055600, Pavir.8NG326900, Pavir.3NG283500, Pavir.5NG201400, Pavir.8NG142100, Pavir.2KG595600, Pavir.1NG052400, Pavir.2NG030200, Pavir.1NG059400, Pavir.5KG376000, Pavir.4NG078800, Pavir.5NG315600, Pavir.9KG527400, Pavir.5KG484700, Pavir.4NG080200, Pavir.2NG321000, Pavir.J056400, Pavir.7KG178600, Pavir.3NG126800, Pavir.1NG281300, Pavir.J335900, Pavir.9NG229500, Pavir.2KG056400,
Pavir.1KG186200, Pavir.7KG385300, Pavir.7KG024500, Pavir.7NG066100, Pavir.9KG136900, Pavir.4NG047800, Pavir.2KG491700, Pavir.3KG157900, Pavir.1NG290800, Pavir.6KG342600, Pavir.3KG117000, Pavir.J274100, Pavir.4KG093200, Pavir.6NG097400, Pavir.6KG244600, Pavir.J352500, Pavir.2KG217700, Pavir.4NG225100, Pavir.6KG010700, Pavir.J441300, Pavir.9KG601800, Pavir.7KG183600, Pavir.7NG237700, Pavir.J173500, Pavir.4KG139900,
Pavir.3KG049900, Pavir.9KG386700, Pavir.1KG117100, Pavir.5NG209400, Pavir.9NG789500, Pavir.2NG617200, Pavir.9KG592800, Pavir.5KG603600, Pavir.7NG106500, Pavir.9NG299800, Pavir.6KG086500, Pavir.9NG204000, Pavir.5NG072700, Pavir.8KG070300, Pavir.J116100, Pavir.9KG546900, Pavir.8KG308900, Pavir.1NG008700, Pavir.9KG527600, Pavir.1KG076800, Pavir.J579100, Pavir.2NG078200, Pavir.5NG465200, Pavir.5NG156000, Pavir.8NG228100,
Pavir.8KG005800, Pavir.5KG652700, Pavir.3KG275600, Pavir.1NG163000, Pavir.3KG530900, Pavir.5NG210800, Pavir.6KG352300, Pavir.5KG550100, Pavir.1NG289000, Pavir.3KG408100, Pavir.7KG122200, Pavir.7NG053200, Pavir.2NG523700, Pavir.5KG290300, Pavir.9NG665500, Pavir.8NG043800, Pavir.1NG530100, Pavir.1NG499200, Pavir.7KG152800, Pavir.7NG286000, Pavir.3KG005000, Pavir.5NG079600, Pavir.5KG572700, Pavir.5KG380400, Pavir.7NG119600,
Pavir.9NG596700, Pavir.2NG331000, Pavir.J479800, Pavir.9NG253100, Pavir.J596400, Pavir.7NG390400, Pavir.7NG226200, Pavir.2KG431100, Pavir.9NG602000, Pavir.3NG241800, Pavir.7KG350400, Pavir.7KG164900, Pavir.7NG049900, Pavir.9NG791000, Pavir.4KG059900, Pavir.9NG813400, Pavir.7KG293800, Pavir.5KG152100, Pavir.9KG415400, Pavir.2KG553700, Pavir.9NG326300, Pavir.9KG248500, Pavir.1NG555000, Pavir.7KG301000, Pavir.9KG540900,
Pavir.5KG556800, Pavir.2KG231300, Pavir.4NG079900, Pavir.6NG123200, Pavir.2NG540200, Pavir.2NG391700, Pavir.5NG500100, Pavir.7KG004800, Pavir.6KG374700, Pavir.J251600, Pavir.4KG087600, Pavir.9NG631100, Pavir.1KG283700, Pavir.1NG255500, Pavir.1KG012700, Pavir.6KG379700, Pavir.5KG662500, Pavir.7KG272200, Pavir.1NG190900, Pavir.3KG513700, Pavir.9KG612200, Pavir.3NG093000, Pavir.J548900, Pavir.5NG641600, Pavir.2NG195200,
Pavir.5KG431600, Pavir.6NG242100, Pavir.7KG234400, Pavir.9NG357400, Pavir.8KG156600, Pavir.4KG166600, Pavir.5KG622600, Pavir.6KG370700, Pavir.9NG241000, Pavir.2NG515200, Pavir.8KG093900, Pavir.4KG194700, Pavir.2KG105000, Pavir.1NG364000, Pavir.9KG153300, Pavir.5KG209400, Pavir.1NG146500, Pavir.4NG116600, Pavir.5KG487700, Pavir.1NG072600, Pavir.6NG344300, Pavir.7NG298100, Pavir.9NG432300, Pavir.7KG202900, Pavir.9NG414000,
Pavir.9NG750600, Pavir.3KG562400, Pavir.9KG094600, Pavir.8KG049000, Pavir.5KG517400, Pavir.J037100, Pavir.8NG223300, Pavir.9NG600600, Pavir.5NG186900, Pavir.6KG087000, Pavir.9KG275200, Pavir.7NG108600, Pavir.9KG234000, Pavir.5NG622100, Pavir.9NG370200, Pavir.4NG048000, Pavir.8NG175100, Pavir.4NG045300, Pavir.7NG408900, Pavir.7NG372000, Pavir.4KG239500, Pavir.7KG158400, Pavir.4KG247500, Pavir.7NG024100, Pavir.9NG584900,
Pavir.3NG204700, Pavir.9KG445800, Pavir.1NG168400, Pavir.8KG226700, Pavir.5KG273400, Pavir.5KG389600, Pavir.4KG407300, Pavir.1KG039900, Pavir.2KG578200, Pavir.7KG297100, Pavir.7KG127000, Pavir.9KG252600, Pavir.J051200, Pavir.3KG414100, Pavir.1NG127000, Pavir.2KG064000, Pavir.3KG116600, Pavir.6NG111900, Pavir.7KG190600, Pavir.2KG461400, Pavir.6KG013100, Pavir.5NG603500, Pavir.J059700, Pavir.3NG238200, Pavir.5KG653500,
Pavir.1KG505100, Pavir.1KG215000, Pavir.3KG109200, Pavir.8KG255000, Pavir.5NG409400, Pavir.9NG519600, Pavir.9NG542000, Pavir.5NG195100, Pavir.3KG089400, Pavir.9NG297400, Pavir.4NG014600, Pavir.8NG346600, Pavir.9KG429800, Pavir.7NG114400, Pavir.2KG479000, Pavir.4NG267300, Pavir.5NG525800, Pavir.1NG269300, Pavir.9NG056300, Pavir.2KG460600, Pavir.1NG180100, Pavir.J595000, Pavir.J283200, Pavir.1KG470100, Pavir.8NG329400,
Pavir.5KG173200, Pavir.9KG550800, Pavir.5KG769800, Pavir.6NG369300, Pavir.3NG209600, Pavir.4NG274900, Pavir.3KG543000, Pavir.4KG050200, Pavir.9KG509600, Pavir.5NG071700, Pavir.9NG027500, Pavir.3NG190500, Pavir.2NG381600, Pavir.3KG406800, Pavir.9NG475100, Pavir.1KG196100, Pavir.9NG074700, Pavir.2NG254200, Pavir.4NG169300, Pavir.1KG097200, Pavir.2KG105500, Pavir.5NG208100, Pavir.3KG540700, Pavir.5KG427300, Pavir.7KG277300,
Pavir.1KG034700, Pavir.9KG456200, Pavir.4KG135900, Pavir.J682400, Pavir.9KG367800, Pavir.9NG820400, Pavir.5KG583600, Pavir.4NG265800, Pavir.J305600, Pavir.9NG579900, Pavir.2NG064700, Pavir.6NG276600, Pavir.8KG297500, Pavir.4KG275800, Pavir.2KG071100, Pavir.1NG438800, Pavir.9KG380900, Pavir.9NG530500, Pavir.6NG027400, Pavir.6KG370500, Pavir.2KG391600, Pavir.9NG535300, Pavir.3KG460300, Pavir.9NG804100, Pavir.2KG171800,
Pavir.1NG341000, Pavir.2NG598600, Pavir.7KG059800, Pavir.6NG250200, Pavir.J007000, Pavir.1NG234200, Pavir.6KG019200, Pavir.3KG001700, Pavir.4KG206200, Pavir.1NG424700, Pavir.5KG725000, Pavir.J744500, Pavir.6NG214200, Pavir.2NG651100, Pavir.J137800, Pavir.3KG148100, Pavir.7KG371600, Pavir.1KG227400, Pavir.9KG035900, Pavir.7KG237100, Pavir.5NG553100, Pavir.5KG414200, Pavir.9NG834400, Pavir.1KG135500, Pavir.J582800,
Pavir.J425000, Pavir.7KG130800, Pavir.2NG145500, Pavir.4NG311900, Pavir.1KG209500, Pavir.5KG642300, Pavir.J312700, Pavir.3KG507100, Pavir.1KG496800, Pavir.1NG054800, Pavir.2NG122500, Pavir.2KG535700, Pavir.2NG551700, Pavir.5NG488200, Pavir.6NG329000, Pavir.5KG779400, Pavir.9NG707300, Pavir.1NG100200, Pavir.1KG372300, Pavir.9KG075100, Pavir.1NG086300, Pavir.1NG344000, Pavir.5NG298600, Pavir.5NG556900, Pavir.5NG051500,
Pavir.4KG288900, Pavir.9NG533600, Pavir.8KG298300, Pavir.J404200, Pavir.J376300, Pavir.3NG215900, Pavir.5KG234000, Pavir.8KG203700, Pavir.8KG004100, Pavir.5KG247700, Pavir.9KG247800, Pavir.9NG570500, Pavir.5NG332500, Pavir.9NG689100, Pavir.5KG749800, Pavir.7KG293000, Pavir.6KG028200, Pavir.9NG753000, Pavir.2KG408600, Pavir.9KG116000, Pavir.5KG268400, Pavir.2NG034500, Pavir.7KG212600, Pavir.1NG048800, Pavir.8NG025700,
Pavir.3KG068200, Pavir.8KG223700, Pavir.9NG054800, Pavir.9NG077800, Pavir.J220100, Pavir.9KG027800, Pavir.2NG555500, Pavir.1NG117000, Pavir.4NG159100, Pavir.5KG061900, Pavir.1KG009200, Pavir.3NG114500, Pavir.2KG396100, Pavir.9KG003000, Pavir.5KG315500, Pavir.2NG124000, Pavir.9NG787700, Pavir.5NG070100, Pavir.3KG041100, Pavir.9KG228600, Pavir.3KG214300, Pavir.2NG349100, Pavir.7NG251300, Pavir.7NG213800, Pavir.7KG393500,
Pavir.3KG324500, Pavir.1NG148600, Pavir.9KG367500, Pavir.6NG071900, Pavir.9NG543100, Pavir.6NG230500, Pavir.J656100, Pavir.5NG102000, Pavir.8NG139700, Pavir.2NG482500, Pavir.J003700, Pavir.4KG263000, Pavir.1NG330100, Pavir.5NG632900, Pavir.5KG323200, Pavir.2KG587800, Pavir.2KG356600, Pavir.3NG036800, Pavir.1NG298600, Pavir.2KG451100, Pavir.J058300, Pavir.8NG054300, Pavir.8KG332000, Pavir.1NG351500, Pavir.5NG484700,
Pavir.8NG237800, Pavir.5NG576800, Pavir.J198400, Pavir.5KG216700, Pavir.9NG548000, Pavir.3KG134900, Pavir.4NG276800, Pavir.7KG343000, Pavir.3KG033400, Pavir.1NG539100, Pavir.J087400, Pavir.9KG585400, Pavir.5KG713500, Pavir.6NG334100, Pavir.3NG092500, Pavir.J618300, Pavir.9KG020700, Pavir.4KG181000, Pavir.9NG173200, Pavir.7NG229700, Pavir.9NG689900, Pavir.1NG447700, Pavir.2NG107900, Pavir.1KG200600, Pavir.2NG622000,
Pavir.7KG087400, Pavir.5NG484000, Pavir.1KG321300, Pavir.7KG106700, Pavir.7NG259700, Pavir.9NG204300, Pavir.5KG121900, Pavir.1NG413300, Pavir.8KG319100, Pavir.J489700, Pavir.1KG551000, Pavir.9KG383400, Pavir.5NG540900, Pavir.9KG383500, Pavir.7KG152400, Pavir.9NG193700, Pavir.9NG165700, Pavir.8NG236500, Pavir.2KG555600, Pavir.3KG512200, Pavir.6NG339200, Pavir.5KG658600, Pavir.9NG688000, Pavir.9KG181700, Pavir.2KG450900,
Pavir.J240300, Pavir.9KG124700, Pavir.7NG435400, Pavir.6NG236700, Pavir.1KG384900, Pavir.1NG489900, Pavir.4KG323500, Pavir.1KG236300, Pavir.1NG081200, Pavir.J372700, Pavir.8KG367800, Pavir.3KG369800, Pavir.4NG267500, Pavir.6NG123100, Pavir.3NG045800, Pavir.8KG156000, Pavir.9NG716200, Pavir.5KG331300, Pavir.5KG097900, Pavir.5NG331500, Pavir.8NG036900, Pavir.2NG033500, Pavir.1NG489400, Pavir.4KG320900, Pavir.2KG085500,
Pavir.3NG258900, Pavir.2KG219900, Pavir.6KG326000, Pavir.9NG394500, Pavir.2NG528500, Pavir.9KG076000, Pavir.6NG302000, Pavir.9NG011100, Pavir.3KG098900, Pavir.9NG025700, Pavir.9NG448200, Pavir.1NG360400, Pavir.5NG000200, Pavir.5NG037300, Pavir.1NG489300, Pavir.5KG409500, Pavir.1NG373500, Pavir.9NG652400, Pavir.2KG071300, Pavir.4KG374700, Pavir.9NG298300, Pavir.6KG209000, Pavir.3KG450700, Pavir.J586000, Pavir.5NG289000,
Pavir.3KG531500, Pavir.9NG562200, Pavir.1KG067500, Pavir.8KG366600, Pavir.1NG054200, Pavir.9KG497200, Pavir.9KG385200, Pavir.6KG099700, Pavir.2KG341800, Pavir.J377300, Pavir.3NG098100, Pavir.5KG723800, Pavir.9KG084600, Pavir.6KG329200, Pavir.9KG189800, Pavir.6NG308900, Pavir.9NG332600, Pavir.J323400, Pavir.8NG238000, Pavir.1KG273100, Pavir.J402200, Pavir.4KG046300, Pavir.4KG123100, Pavir.3KG069900, Pavir.9NG615100,
Pavir.6KG212100, Pavir.4NG139000, Pavir.9NG319600, Pavir.7KG089800, Pavir.4KG046200, Pavir.7KG267500, Pavir.8NG218900, Pavir.1KG305700, Pavir.7NG178300, Pavir.5KG551100, Pavir.9KG388000, Pavir.J063100, Pavir.2KG352200, Pavir.5NG479500, Pavir.9KG344000, Pavir.3NG015400, Pavir.J577900, Pavir.2NG356600, Pavir.2KG136000, Pavir.J729500, Pavir.3NG219600, Pavir.5NG255100, Pavir.6KG113400, Pavir.7NG054600, Pavir.1NG144800,
Pavir.3KG132000, Pavir.1KG237100, Pavir.5KG319400, Pavir.3KG518100, Pavir.3NG306200, Pavir.3KG094300, Pavir.J125000, Pavir.2KG527000, Pavir.2KG101800, Pavir.8KG332500, Pavir.1KG116500, Pavir.9NG210600, Pavir.5NG057000, Pavir.3KG492500, Pavir.9KG135300, Pavir.6NG204200, Pavir.J462500, Pavir.1KG234100, Pavir.8KG127000, Pavir.8KG159900, Pavir.3KG493500, Pavir.9NG583100, Pavir.2KG141200, Pavir.9KG010200, Pavir.5KG480000,
Pavir.3KG217500, Pavir.7NG352500, Pavir.4KG234200, Pavir.5KG058300, Pavir.J611200, Pavir.7NG017500, Pavir.1NG558900, Pavir.6KG391000, Pavir.5NG014000, Pavir.6KG113500, Pavir.9KG083000, Pavir.5KG755300, Pavir.2NG325500, Pavir.J178000, Pavir.5KG693000, Pavir.8NG308700, Pavir.8NG296800, Pavir.2KG059600, Pavir.J387900, Pavir.9NG429300, Pavir.9KG178500, Pavir.2NG010000, Pavir.5KG181500, Pavir.3KG164300, Pavir.7KG341500,
Pavir.9KG609600, Pavir.5KG385800, Pavir.4NG282000, Pavir.2NG462700, Pavir.6NG313400, Pavir.9NG647500, Pavir.6KG307500, Pavir.7KG003100, Pavir.1NG072000, Pavir.5KG447800, Pavir.J121200, Pavir.5NG027000, Pavir.9NG230200, Pavir.7KG259300, Pavir.J417700, Pavir.7KG065800, Pavir.4NG211700, Pavir.2KG087500, Pavir.3NG240400, Pavir.4NG051800, Pavir.1KG123300, Pavir.2KG109200, Pavir.3NG211000, Pavir.1NG177300, Pavir.9KG491500,
Pavir.8KG263000, Pavir.1NG141700, Pavir.5NG182900, Pavir.8KG062200, Pavir.7NG208400, Pavir.7KG206400, Pavir.J023500, Pavir.6KG230900, Pavir.9KG097300, Pavir.3KG318700, Pavir.9KG118400, Pavir.4KG092300, Pavir.1KG221800, Pavir.4NG218400, Pavir.2NG177400, Pavir.J763200, Pavir.9KG032100, Pavir.5KG061000, Pavir.2KG139900, Pavir.5NG220000, Pavir.9NG439600, Pavir.5KG086400, Pavir.1KG472700, Pavir.1KG493400, Pavir.1KG508900,
Pavir.1KG132600, Pavir.2KG203400, Pavir.8KG229800, Pavir.7KG112200, Pavir.9NG027800, Pavir.5KG394400, Pavir.4NG213200, Pavir.5NG602900, Pavir.8KG076800, Pavir.5NG542800, Pavir.8KG262700, Pavir.1NG516000, Pavir.5NG021000, Pavir.9KG336100, Pavir.9NG479000, Pavir.J655700, Pavir.1KG366000, Pavir.J747000, Pavir.1NG501600, Pavir.2NG504900, Pavir.1NG293600, Pavir.2NG648800, Pavir.5NG533200, Pavir.3KG158400, Pavir.6KG366600,
Pavir.5KG163500, Pavir.7NG101200, Pavir.3KG227700, Pavir.8NG116800, Pavir.2KG156400, Pavir.7NG132700, Pavir.2KG299500, Pavir.7NG370400, Pavir.9KG470000, Pavir.9NG617600, Pavir.8KG299800, Pavir.6KG318200, Pavir.9KG169800, Pavir.9NG718200, Pavir.4KG140200, Pavir.9NG448700, Pavir.2NG634500, Pavir.6NG008800, Pavir.3KG326700, Pavir.6KG181300, Pavir.9KG554100, Pavir.9NG585900, Pavir.7NG395600, Pavir.7NG340600, Pavir.6KG365400,
Pavir.6KG001600, Pavir.1KG517600, Pavir.6NG280800, Pavir.2KG156000, Pavir.3KG561600, Pavir.9KG078900, Pavir.6NG053500, Pavir.7KG205800, Pavir.8KG172700, Pavir.J320000, Pavir.5KG343400, Pavir.4KG358800, Pavir.8KG342200, Pavir.6KG012700, Pavir.8NG127800, Pavir.9KG214900, Pavir.9KG450100, Pavir.4KG080100, Pavir.J352600, Pavir.6NG199100, Pavir.1KG110000, Pavir.8KG364700, Pavir.J432800, Pavir.5KG641300, Pavir.8NG207900,
Pavir.3KG538500, Pavir.9KG454400, Pavir.8KG392700, Pavir.7NG088900, Pavir.6KG104500, Pavir.8KG362200, Pavir.9KG454200, Pavir.8NG125900, Pavir.1NG553500, Pavir.2NG041500, Pavir.1KG257000, Pavir.J169700, Pavir.2KG453400, Pavir.2NG484100, Pavir.6NG268100, Pavir.7KG089200, Pavir.5KG639200, Pavir.9KG128700, Pavir.J558900, Pavir.5NG277500, Pavir.3KG542300, Pavir.5KG765200, Pavir.5KG084800, Pavir.8KG332600, Pavir.9NG626200,
Pavir.1KG271600, Pavir.9KG095100, Pavir.3NG077900, Pavir.2KG306400, Pavir.7NG371200, Pavir.9NG836300, Pavir.9NG073600, Pavir.1NG345100, Pavir.9NG680500, Pavir.J231900, Pavir.9NG014600, Pavir.5NG552600, Pavir.4NG288700, Pavir.4KG234800, Pavir.2NG453500, Pavir.1NG338700, Pavir.5NG110800, Pavir.1NG114600, Pavir.5NG040200, Pavir.9NG691500, Pavir.5KG706100, Pavir.1NG088600, Pavir.2KG279000, Pavir.5NG557600, Pavir.6NG058100,
Pavir.8KG045300, Pavir.J696000, Pavir.8KG248700, Pavir.2KG234700, Pavir.J221800, Pavir.3NG308600, Pavir.2NG017100, Pavir.5NG101000, Pavir.2KG509800, Pavir.J572100, Pavir.3KG083200, Pavir.J591200, Pavir.6NG084500, Pavir.1KG024100, Pavir.9KG147800, Pavir.8NG248300, Pavir.7KG166100, Pavir.2KG000700, Pavir.9NG726000, Pavir.6KG046000, Pavir.7KG341400, Pavir.J650600, Pavir.8NG129700, Pavir.4NG066700, Pavir.5NG154900,
Pavir.7KG432800, Pavir.1KG102300, Pavir.5KG285100, Pavir.5KG015200, Pavir.7NG158200, Pavir.7KG020600, Pavir.8KG127100, Pavir.5NG017000, Pavir.9NG254200, Pavir.J156700, Pavir.6NG050200, Pavir.J051300, Pavir.1KG003700, Pavir.6KG052900, Pavir.8NG295100, Pavir.1NG185800, Pavir.4KG329800, Pavir.4KG041700, Pavir.2NG429100, Pavir.5KG163200, Pavir.5KG446300, Pavir.1NG394800, Pavir.5KG320400, Pavir.9NG492800, Pavir.2NG459600,
Pavir.8NG054400, Pavir.6KG251500, Pavir.2KG286800, Pavir.2KG118600, Pavir.6KG208600, Pavir.3KG400500, Pavir.6KG220200, Pavir.3NG275200, Pavir.8KG097100, Pavir.8NG093100, Pavir.5KG734600, Pavir.2KG247600, Pavir.1NG239800, Pavir.4NG204500, Pavir.2NG182500, Pavir.9KG363200, Pavir.6KG097000, Pavir.4KG112200, Pavir.1NG444900, Pavir.6KG300400, Pavir.1KG073000, Pavir.3KG557400, Pavir.1NG476300, Pavir.4KG180100, Pavir.9NG742900,
Pavir.5KG083800, Pavir.6NG122100, Pavir.5NG145300, Pavir.7KG310300, Pavir.7KG200200, Pavir.5NG099800, Pavir.5KG449200, Pavir.2KG577100, Pavir.2NG075100, Pavir.6NG115900, Pavir.J046300, Pavir.1KG468900, Pavir.9NG491700, Pavir.4KG385600, Pavir.5KG442900, Pavir.1KG242500, Pavir.8KG021800, Pavir.8NG046300, Pavir.5KG484100, Pavir.9NG120200, Pavir.7NG123200, Pavir.8KG160400, Pavir.9NG846900, Pavir.5NG417600, Pavir.5NG359300,
Pavir.9KG177500, Pavir.6NG171000, Pavir.2NG349800, Pavir.9KG566300, Pavir.2NG256700, Pavir.8NG133500, Pavir.4KG411000, Pavir.6KG039400, Pavir.3KG294700, Pavir.3KG560300, Pavir.7KG050400, Pavir.2NG244100, Pavir.9KG612400, Pavir.2KG145700, Pavir.2KG164500, Pavir.3NG282900, Pavir.9KG168500, Pavir.6NG042900, Pavir.4NG202800, Pavir.9NG071900, Pavir.4NG192900, Pavir.4KG279200, Pavir.5NG307100, Pavir.2NG438200, Pavir.5KG457900,
Pavir.1KG447900, Pavir.8KG242900, Pavir.4KG029500, Pavir.8KG060100, Pavir.J285400, Pavir.8KG280500, Pavir.9NG773800, Pavir.4NG307000, Pavir.5NG168300, Pavir.J391200, Pavir.1NG530200, Pavir.J566000, Pavir.5KG658400, Pavir.9NG426000, Pavir.4NG248700, Pavir.1KG014500, Pavir.6NG340600, Pavir.9KG411600, Pavir.J651300, Pavir.3KG298100, Pavir.6NG346100, Pavir.4KG038700, Pavir.9KG139600, Pavir.6KG360500, Pavir.2NG067500,
Pavir.7KG421300, Pavir.7KG035800, Pavir.1NG346800, Pavir.1NG551000, Pavir.7NG110200, Pavir.4NG279100, Pavir.1NG302000, Pavir.1KG172600, Pavir.5NG332100, Pavir.3KG419700, Pavir.9NG761500, Pavir.1NG340700, Pavir.2KG109500, Pavir.7KG342600, Pavir.8NG250000, Pavir.8KG089200, Pavir.6KG211200, Pavir.6KG099900, Pavir.J775800, Pavir.6NG034400, Pavir.2KG457600, Pavir.7NG413700, Pavir.J190300, Pavir.2NG132300, Pavir.J452000,
Pavir.7NG343200, Pavir.J226800, Pavir.9KG229300, Pavir.6NG283600, Pavir.5KG282100, Pavir.4NG171300, Pavir.2KG185300, Pavir.4KG217100, Pavir.1KG015300, Pavir.6KG049200, Pavir.2NG486400, Pavir.4KG335500, Pavir.5KG619200, Pavir.J079100, Pavir.7NG189100, Pavir.8NG033900, Pavir.3KG436200, Pavir.6NG036900, Pavir.5KG483300, Pavir.9KG623500, Pavir.9KG423000, Pavir.8NG128800, Pavir.J191300, Pavir.2KG433000, Pavir.5NG226900,
Pavir.J448200, Pavir.1NG334700, Pavir.9NG102300, Pavir.2NG051700, Pavir.2NG044600, Pavir.2KG257200, Pavir.9NG087700, Pavir.8KG250200, Pavir.1NG030500, Pavir.9KG207500, Pavir.6KG338000, Pavir.9NG311700, Pavir.1KG374400, Pavir.6KG218900, Pavir.3NG272800, Pavir.5NG421200, Pavir.4KG365400, Pavir.9NG435800, Pavir.9KG026600, Pavir.9KG355500, Pavir.5KG412400, Pavir.3NG078100, Pavir.9KG473300, Pavir.1NG556700, Pavir.1KG368800,
Pavir.2KG134300, Pavir.9NG040900, Pavir.2NG071200, Pavir.8KG161200, Pavir.1KG224300, Pavir.4NG037800, Pavir.J529800, Pavir.1KG540900, Pavir.1KG412800, Pavir.2KG310300, Pavir.J024400, Pavir.6KG237100, Pavir.5KG645200, Pavir.9KG509000, Pavir.8NG157100, Pavir.5NG626900, Pavir.2NG451000, Pavir.5KG305800, Pavir.3KG235300, Pavir.7NG247200, Pavir.7KG429200, Pavir.6KG022200, Pavir.6KG378800, Pavir.9KG356700, Pavir.3KG486500,
Pavir.7KG290900, Pavir.3KG011700, Pavir.2KG515400, Pavir.1KG432600, Pavir.3NG219800, Pavir.2NG305700, Pavir.3NG035200, Pavir.4NG137700, Pavir.3KG382600, Pavir.1KG194600, Pavir.9KG245500, Pavir.2NG461500, Pavir.9NG354000, Pavir.5KG098000, Pavir.5NG187000, Pavir.2NG467000, Pavir.5NG537200, Pavir.9KG609400, Pavir.3NG160900, Pavir.6NG166900, Pavir.5KG099100, Pavir.2KG060500, Pavir.1KG122000, Pavir.9NG085300, Pavir.J570800,
Pavir.5NG604900, Pavir.J280200, Pavir.2NG352200, Pavir.J421500, Pavir.2NG099500, Pavir.9KG594500, Pavir.1KG429800, Pavir.1KG398700, Pavir.4NG283300, Pavir.9NG477900, Pavir.1NG091500, Pavir.4KG189600, Pavir.2KG496400, Pavir.5NG297700, Pavir.6KG046100, Pavir.5KG566300, Pavir.J410700, Pavir.2NG568400, Pavir.9NG132200, Pavir.6NG321800, Pavir.6KG246400, Pavir.9NG547200, Pavir.9NG095200, Pavir.4KG282100, Pavir.7KG294400,
Pavir.8NG271800, Pavir.5KG434200, Pavir.J193300, Pavir.6KG027600, Pavir.1KG453400, Pavir.J642100, Pavir.7NG198200, Pavir.5NG578800, Pavir.6NG100200, Pavir.3NG109900, Pavir.4NG129200, Pavir.8KG194700, Pavir.3KG308500, Pavir.J285700, Pavir.4KG024800, Pavir.4NG108100, Pavir.1NG559200, Pavir.9NG099600, Pavir.J038900, Pavir.2KG452500, Pavir.6KG202200, Pavir.5NG539600, Pavir.7KG331300, Pavir.1NG197800, Pavir.4NG075200,
Pavir.9NG852000, Pavir.J538700, Pavir.7NG226800, Pavir.2KG126400, Pavir.7KG214100, Pavir.3KG157500, Pavir.7KG405900, Pavir.8KG084800, Pavir.7NG384700, Pavir.1NG137300, Pavir.2NG065300, Pavir.6KG061000, Pavir.9NG382700, Pavir.9NG446300, Pavir.5KG702900, Pavir.2KG464600, Pavir.1KG393900, Pavir.3KG195700, Pavir.3NG309600, Pavir.2KG325100, Pavir.3KG039900, Pavir.6NG205400, Pavir.3KG454700, Pavir.7NG317700, Pavir.2KG550700,
Pavir.8KG204400, Pavir.J198600, Pavir.2NG630100, Pavir.3NG012100, Pavir.6KG252600, Pavir.9KG072200, Pavir.3KG186500, Pavir.3KG510200, Pavir.9NG175900, Pavir.9NG572800, Pavir.J035400, Pavir.4NG278900, Pavir.9NG148500, Pavir.7KG283100, Pavir.6KG404700, Pavir.6NG088700, Pavir.7NG344200, Pavir.2NG573600, Pavir.6NG002800, Pavir.6KG232000, Pavir.1NG209000, Pavir.J520400, Pavir.4KG324900, Pavir.9NG477700, Pavir.3NG054000,
Pavir.4KG113600, Pavir.2KG421500, Pavir.5KG521800, Pavir.6NG265400, Pavir.3KG014400, Pavir.4KG249000, Pavir.7KG231500, Pavir.9NG466100, Pavir.4NG291500, Pavir.4KG342400, Pavir.8NG297900, Pavir.6NG102300, Pavir.8NG271700, Pavir.5NG245100, Pavir.2NG470100, Pavir.6NG331600, Pavir.2NG124100, Pavir.1KG437100, Pavir.J041200, Pavir.2NG026500, Pavir.2KG588400, Pavir.7KG045000, Pavir.3KG083500, Pavir.6NG094900, Pavir.7NG149600,
Pavir.J514400, Pavir.9KG205900, Pavir.2NG095700, Pavir.4NG079000, Pavir.9KG373800, Pavir.9NG332000, Pavir.9NG510100, Pavir.5NG606900, Pavir.2KG295900, Pavir.5KG736300, Pavir.5NG640200, Pavir.5KG031800, Pavir.7NG380600, Pavir.3NG224600, Pavir.3NG093700, Pavir.9NG456400, Pavir.7NG237300, Pavir.5NG424800, Pavir.3KG382800, Pavir.6KG214000, Pavir.5KG432300, Pavir.8NG109800, Pavir.J469300, Pavir.1KG507600, Pavir.1KG250500,
Pavir.1NG391400, Pavir.1KG182600, Pavir.J676200, Pavir.J709000, Pavir.J269400, Pavir.8NG070800, Pavir.J559600, Pavir.6NG293000, Pavir.9NG438800, Pavir.5NG634000, Pavir.8NG070500, Pavir.9KG134200, Pavir.9NG780700, Pavir.2NG144700, Pavir.7KG433600, Pavir.9NG801800, Pavir.J274300, Pavir.6KG213100, Pavir.5KG187600, Pavir.2NG492000, Pavir.5KG364200, Pavir.1KG070300, Pavir.8NG072800, Pavir.5NG239400, Pavir.5NG229000,
Pavir.3KG343000, Pavir.1NG387000, Pavir.5NG078600, Pavir.8KG278900, Pavir.8KG159300, Pavir.2NG033100, Pavir.5NG116600, Pavir.9NG810700, Pavir.8NG285600, Pavir.7NG420400, Pavir.2NG587100, Pavir.1KG217800, Pavir.1KG341400, Pavir.J105300, Pavir.3KG179300, Pavir.9NG027400, Pavir.3NG167100, Pavir.9NG239500, Pavir.1KG511100, Pavir.3NG301700, Pavir.4NG057600, Pavir.7KG301700, Pavir.J379800, Pavir.9KG220800, Pavir.1KG544100,
Pavir.J358200, Pavir.3KG311100, Pavir.2NG469600, Pavir.9NG534800, Pavir.9NG577200, Pavir.6NG187300, Pavir.6KG199400, Pavir.2KG174900, Pavir.3NG043000, Pavir.5NG218400, Pavir.9KG064400, Pavir.4KG044000, Pavir.3KG283700, Pavir.9KG013700, Pavir.5KG196900, Pavir.1KG160700, Pavir.3KG028300, Pavir.7KG296400, Pavir.6NG069300, Pavir.5KG212000, Pavir.2KG315200, Pavir.6KG108400, Pavir.2KG550300, Pavir.4NG056500, Pavir.5NG175600,
Pavir.4NG322100, Pavir.J301200, Pavir.9KG151300, Pavir.1KG396400, Pavir.J744100, Pavir.2NG478000, Pavir.3KG527400, Pavir.6KG334600, Pavir.3NG145300, Pavir.6NG108000, Pavir.2NG080500, Pavir.7NG015100, Pavir.9NG156000, Pavir.7NG408600, Pavir.1NG276100, Pavir.2NG429300, Pavir.7NG445300, Pavir.J335700, Pavir.7NG319600, Pavir.1KG401100, Pavir.1KG134800, Pavir.5KG564700, Pavir.1NG111300, Pavir.7KG123300, Pavir.1KG172800,
Pavir.9NG079700, Pavir.9KG019000, Pavir.5KG353000, Pavir.5NG091600, Pavir.4KG347100, Pavir.1NG558500, Pavir.5KG653300, Pavir.1NG060600, Pavir.1KG272600, Pavir.3KG221000, Pavir.J251100, Pavir.6KG408700, Pavir.4KG065900, Pavir.3KG471600, Pavir.7NG340000, Pavir.3NG269100, Pavir.7KG412200, Pavir.J249700, Pavir.4KG329200, Pavir.J719300, Pavir.6KG301800, Pavir.1KG449300, Pavir.9KG025000, Pavir.J587200, Pavir.J305100,
Pavir.2NG561100, Pavir.2KG068400, Pavir.1KG107300, Pavir.3NG306600, Pavir.3KG253100, Pavir.J712300, Pavir.6KG112000, Pavir.3KG170300, Pavir.1KG522200, Pavir.2KG110900, Pavir.1KG402900, Pavir.1KG431600, Pavir.5NG092800, Pavir.3NG311800, Pavir.2KG254400, Pavir.6KG373900, Pavir.4NG281600, Pavir.6NG102600, Pavir.J347600, Pavir.J041300, Pavir.6KG356400, Pavir.2NG469000, Pavir.4KG154100, Pavir.9KG549900, Pavir.5KG252100,
Pavir.4KG347200, Pavir.2NG013200, Pavir.8KG111100, Pavir.4NG156300, Pavir.9NG121200, Pavir.1KG024300, Pavir.3NG059000, Pavir.3KG229400, Pavir.4NG075400, Pavir.4NG330300, Pavir.7NG189600, Pavir.1KG469400, Pavir.7KG154800, Pavir.1NG234000, Pavir.5NG243600, Pavir.9NG291900, Pavir.3KG464800, Pavir.1NG023300, Pavir.9NG830300, Pavir.3NG098800, Pavir.6NG103300, Pavir.4NG173600, Pavir.7KG407700, Pavir.2KG055100, Pavir.4KG311600,
Pavir.8KG017600, Pavir.3NG134300, Pavir.1KG020100, Pavir.5KG702500, Pavir.3KG066000, Pavir.J661500, Pavir.3KG183700, Pavir.J026800, Pavir.2KG543600, Pavir.7NG337900, Pavir.1KG091200, Pavir.5KG067000, Pavir.9NG832200, Pavir.2KG210800, Pavir.5NG648200, Pavir.7NG329000, Pavir.1KG083500, Pavir.9NG736600, Pavir.8NG237100, Pavir.2NG066400, Pavir.1KG342800, Pavir.1NG083600, Pavir.3NG025900, Pavir.1KG030600, Pavir.4NG334800,
Pavir.4KG286700, Pavir.6NG052300, Pavir.J121300, Pavir.J112300, Pavir.9KG096900, Pavir.5KG176300, Pavir.9KG625100, Pavir.1NG238300, Pavir.9KG130200, Pavir.6NG017100, Pavir.5KG093600, Pavir.9NG260700, Pavir.1KG353100, Pavir.6NG013300, Pavir.9NG095700, Pavir.3KG394200, Pavir.3KG034000, Pavir.5NG322400, Pavir.4KG179800, Pavir.4NG026800, Pavir.7KG115300, Pavir.3KG164800, Pavir.9KG443200, Pavir.9KG566500, Pavir.8NG176000,
Pavir.6KG029000, Pavir.9NG470200, Pavir.1NG456500, Pavir.9NG538600, Pavir.3KG499800, Pavir.5KG584000, Pavir.1NG000700, Pavir.4NG256800, Pavir.9KG444500, Pavir.7KG105300, Pavir.2KG003400, Pavir.6NG321900, Pavir.2KG524800, Pavir.7NG397300, Pavir.6KG361700, Pavir.2KG100900, Pavir.7KG139500, Pavir.7KG010300, Pavir.8NG007000, Pavir.4NG290000, Pavir.9KG181000, Pavir.1NG057700, Pavir.7NG416700, Pavir.2KG201000, Pavir.5KG280400,
Pavir.3KG231400, Pavir.8KG299500, Pavir.8KG235600, Pavir.1KG170600, Pavir.J787300, Pavir.9KG352500, Pavir.2NG237000, Pavir.7NG279100, Pavir.5KG482000, Pavir.9NG748100, Pavir.8NG145900, Pavir.9KG308400, Pavir.6NG125000, Pavir.5KG549200, Pavir.6KG249200, Pavir.1NG013100, Pavir.1NG377200, Pavir.4NG250200, Pavir.1NG270900, Pavir.2NG484900, Pavir.9KG239800, Pavir.3NG074500, Pavir.5KG048100, Pavir.1NG513800, Pavir.5KG484200,
Pavir.1KG369400, Pavir.2KG033200, Pavir.7KG274200, Pavir.6KG078500, Pavir.J372300, Pavir.7KG371800, Pavir.9NG339800, Pavir.1KG210300, Pavir.5NG539100, Pavir.6NG127000, Pavir.6NG263100, Pavir.2KG130100, Pavir.J710300, Pavir.8NG034600, Pavir.4NG242900, Pavir.4NG200200, Pavir.7NG045100, Pavir.4NG281400, Pavir.4KG214300, Pavir.5NG479700, Pavir.3KG178800, Pavir.9NG596000, Pavir.J448300, Pavir.J311000, Pavir.7NG358800

Regulon: Pavir.9NG288100 targets
